Epigenetic regulation of gene expression

Organism: Mus musculus
Source: Reactome R-MMU-212165; GO: epigenetic regulation of gene expression (GO:0040029)

Inferred computationally, by protein orthology, from the curated human pathway; names of forms and residue numbers follow that pathway's proteins.

Parent pathway: Gene expression (Transcription)
Sub-pathways:
- Positive epigenetic regulation of rRNA expression
- Oxidative demethylation of DNA
- PRC2 methylates histones and DNA
- Regulation of endogenous retroelements
- Epigenetic regulation by WDR5-containing histone modifying complexes

References, PMID: 29385767, 12610534, 35307201

Members (sub-pathways included) (186): AI987944, AU041133, Abl1, Actg1, Aebp2, Akap8l, Ash2l, Atf7ip, B020011L13Rik, Baz1b, Bod1l, Cxxc1, Ddx21, Dek, Dnmt1, Dnmt3a, Dnmt3b, Dr1, Eed, Ep300, Ercc6, Ezh1, Ezh2, Ezhip, Gm10033, Gm14325, Gm19965, Gm3604, Gm45871, Gm4924, Gm5141, Gm6710, Gm7072, Gps2, Gsk3b, H2ab1, H2ab2, H2ab3, H2ac1, H2ac10, H2ac11, H2ac12, H2ac13, H2ac15, H2ac20, H2ac22, H2ac23, H2ac4, H2ac6, H2ac7, H2ac8, H2aj, H2ax, H2az2, H2bc1, H2bc12, H2bc18, H2bc21, H2bc22, H2bc26, H2bc27, H2bc3, H2bc4, H2bc7, H2bc9, H3-3a, H3c1, H3c2, H4c1, Hcfc1, Hcfc2, Hdac3, Hist1h2ap, Hist2h2aa1, Jarid2, Kansl1, Kansl2, Kansl3, Kat14, Kat2a, Kat2b, Kat8, Kdm6a, Kmt2a, Kmt2b, Kmt2c, Kmt2d, Mbip, Mcrs1, Men1, Mtf2, Mybbp1a, Myo1c, Ncoa6, Ncor1, Ncor2, Ogt, Pagr1a, Paxip1, Phf1, Phf19, Phf20, Phf20l1, Polr1a, Polr1b, Polr1c, Polr1e, Polr1f, Polr1g, Polr1h, Polr2e, Polr2f, Polr2h, Polr2k, Polr2l, Pparg, Psip1, Rbbp4, Rbbp5, Rbbp7, Rex2, Rxra, Setd1a, Setd1b, Setdb1, Sf3b1, Sgf29, Smarca5, Suz12, Tada2a, Tada3, Taf1a, Taf1b, Taf1c, Taf1d, Tasp1, Tbl1x, Tbl1xr1, Tbp, Tdg, Trim28, Wdr5, Wdr82, Yeats2, Zfp119a, Zfp119b, Zfp120, Zfp141, Zfp160, Zfp317, Zfp324, Zfp354a, Zfp382, Zfp383, Zfp454, Zfp53, Zfp534, Zfp54, Zfp677, Zfp719, Zfp758, Zfp820, Zfp872, Zfp874b, Zfp934, Zfp942, Zfp943, Zfp944, Zfp946, Zfp947, Zfp971, Zfp979, Zfp980, Zfp981, Zfp982, Zfp984, Zfp985, Zfp987, Zfp988, Zfp989, Zfp990, Zfp991, Zfp992, Zfp994, Zfp995, Zzz3